# Drug metabolism - other enzymes - Leguminivora glycinivorella (soybean pod borer)
KEGG pathway lgly00983
Organism: Leguminivora glycinivorella (soybean pod borer) (Eukaryotes > Animals > Insects > Lepidoptera)
Genes are placed on KEGG's reference pathway by orthology. The organism may not use every step.
Class: Metabolism > Xenobiotics biodegradation and metabolism

Reactions:
  5'-Deoxy-5-fluorocytidine => Doxifluridine (JP19/INN). 5'-Deoxy-5-fluorocytidine + H2O <=> 5'-Deoxy-5-fluorouridine + Ammonia (R08221, EC 3.5.4.5). Catalysed by cytidine deaminase: 125230975.
  Fluorouracil (JP19/USP/INN) => 5,6-Dihydro-5-fluorouracil. 5-FU + NADPH + H+ <=> 5,6-Dihydro-5-fluorouracil + NADP+ (R08226, EC 1.3.1.2). Catalysed by dihydropyrimidine dehydrogenase (NADP+): su(r) (125233167).
  5,6-Dihydro-5-fluorouracil => alpha-Fluoro-beta-ureidopropionic acid. 5,6-Dihydro-5-fluorouracil + H2O <=> alpha-Fluoro-beta-ureidopropionic acid (R08227, EC 3.5.2.2). Catalysed by dihydropyrimidinase: CRMP (125237500).
  alpha-Fluoro-beta-ureidopropionic acid => alpha-Fluoro-beta-alanine. alpha-Fluoro-beta-ureidopropionic acid + H2O <=> alpha-Fluoro-beta-alanine + CO2 + Ammonia (R08228, EC 3.5.1.6). Catalysed by beta-ureidopropionase: 125233766, 125233768, 125233915.
  Fluorouracil (JP19/USP/INN) <=> 5-Fluorouridine. 5-FU + alpha-D-Ribose 1-phosphate <=> 5-Fluorouridine + Orthophosphate (R08229, EC 2.4.2.3). Catalysed by uridine phosphorylase: 125232573, 125241711.
  5-Fluorouridine => 5-Fluorouridine monophosphate. 5-Fluorouridine + ATP <=> 5-Fluorouridine monophosphate + ADP (R08232, EC 2.7.1.48). Catalysed by uridine kinase: l(2)k01209 (125232171), Uck (125240577).
  5-Fluorouridine monophosphate => 5-Fluorouridine diphosphate. ATP + 5-Fluorouridine monophosphate <=> ADP + 5-Fluorouridine diphosphate (R11891, EC 2.7.4.14). Catalysed by UMP-CMP kinase: Dak1 (125234490).
  5-Fluorouridine diphosphate => 5-Fluorodeoxyuridine diphosphate. 5-Fluorodeoxyuridine diphosphate + Thioredoxin disulfide + H2O <=> 5-Fluorouridine diphosphate + Thioredoxin (R11893, EC 1.17.4.1). Catalysed by ribonucleoside-diphosphate reductase subunit M1: RnrL (125230733); ribonucleoside-diphosphate reductase subunit M2: RnrS (125225053).
  5-Fluorodeoxyuridine diphosphate => 5-Fluorodeoxyuridine triphosphate. ATP + 5-Fluorodeoxyuridine diphosphate <=> ADP + 5-Fluorodeoxyuridine triphosphate (R11895, EC 2.7.4.6). Catalysed by nucleoside-diphosphate kinase: 125225429, nmdyn-D7 (125225430), 125231062, awd (125240821).
  5-Fluorodeoxyuridine triphosphate => 5-Fluorodeoxyuridine monophosphate. 5-Fluorodeoxyuridine triphosphate + H2O <=> 5-Fluorodeoxyuridine monophosphate + Diphosphate (R11896, EC 3.6.1.23). Catalysed by dUTP diphosphatase: dUTPase (125226404).
  5-Fluorodeoxyuridine monophosphate => 5-Fluorodeoxyuridine diphosphate. ATP + 5-Fluorodeoxyuridine monophosphate <=> ADP + 5-Fluorodeoxyuridine diphosphate (R11892, EC 2.7.4.14). Catalysed by UMP-CMP kinase: Dak1.
  5-Fluorouridine diphosphate => 5-Fluorouridine triphosphate. ATP + 5-Fluorouridine diphosphate <=> ADP + 5-Fluorouridine triphosphate (R11894, EC 2.7.4.6). Catalysed by nucleoside-diphosphate kinase: 125225429, nmdyn-D7, 125231062, awd.
  Mercaptopurine (INN) => 6-Thiourate. 6-Mercaptopurine + 2 H2O + 2 Oxygen <=> 6-Thiourate + 2 Hydrogen peroxide (R08235, EC 1.17.3.2). Catalysed by xanthine dehydrogenase/oxidase: 125226943, Xdh2 (125229776), ry (125230683), 125235168, 125235179, 125235336, 125235386, 125235387, 125235467, 125235513, 125235516, 125235543, 125235544, 125235569, 125235570, 125239740.
  6-Thioinosine-5'-monophosphate => 6-Thioxanthine 5'-monophosphate. 6-Thioinosine-5'-monophosphate + NAD+ + H2O <=> 6-Thioxanthine 5'-monophosphate + NADH + H+ (R08240, EC 1.1.1.205). Catalysed by IMP dehydrogenase: ras (125229049).
  6-Thioxanthine 5'-monophosphate => 6-Thioguanosine monophosphate. 6-Thioxanthine 5'-monophosphate + ATP + L-Glutamine + H2O <=> 6-Thioguanosine monophosphate + AMP + Diphosphate + L-Glutamate (R08244, EC 6.3.5.2). Catalysed by GMP synthase (glutamine-hydrolysing): bur (125230924).
  6-Mercaptopurine ribonucleoside triphosphate => 6-Thioinosine-5'-monophosphate. 6-Mercaptopurine ribonucleoside triphosphate + H2O <=> 6-Thioinosine-5'-monophosphate + Diphosphate (R08243, EC 3.6.1.66). Catalysed by XTP/dITP diphosphohydrolase: 125227351.
  Hepatotoxins => R-S-Glutathione. Hepatotoxins + Glutathione <=> R-S-Glutathione (R11905, EC 2.5.1.18). Catalysed by glutathione S-transferase: 125226518, GSTt1 (125230576), 125230820, GSTo1 (125231672), GSTo2 (125231752), GSTe6 (125233876), 125234590, 125234777, 125234965, 125236621, GSTd1 (125237328), 125237673, 125238244, GSTo3 (125239902), gfzf (125240567).
  SN-38 => SN38 glucuronide. SN-38 + UDP-glucuronate <=> SN38 glucuronide + UDP (R08259, EC 2.4.1.17). Catalysed by glucuronosyltransferase: 125225916, 125227612, 125227742, 125228846, 125230002, 125230261, 125230367, 125230437, 125230644, UGT46A2 (125231511), 125231777, 125231781, 125231959, 125233103, 125233464, 125233546, UGT44A1 (125235337), 125235392, 125235577, 125238939, 125238979, 125239780, 125239911, 125240528, 125240633, 125242064.
  SN38 glucuronide => SN-38. SN38 glucuronide + H2O <=> SN-38 + D-Glucuronate (R08260, EC 3.2.1.31). Catalysed by beta-glucuronidase: 125230539.
